Phosphatidylglycerol biosynthesis in Alkalibacterium gilvum

Class: Phospholipid metabolism. Proteins placed by automatic annotation (unreviewed entries).

Sub-pathway: phosphatidylglycerol from CDP-diacylglycerol
Step 1 of 2: CDP-diacylglycerol--glycerol-3-phosphate 1-phosphatidyltransferase (EC 2.7.8.5). Genes: SAMN04488113_13218 (A0A1H6UNT5)
  a CDP-1,2-diacyl-sn-glycerol + sn-glycerol 3-phosphate = a 1,2-diacyl-sn-glycero-3-phospho-(1'-sn-glycero-3'-phosphate) + CMP + H(+) [RHEA:12593]

Not placed at a step:
Other members. Genes: SAMN04488113_10168 (A0A1H6R9T0)
